A KEGG organism pathway
Organism: Sulfurisphaera tokodaii (Prokaryotes > Archaea > Thermoproteota > Sulfurisphaera)
Genes are placed on KEGG's reference pathway by orthology. The organism may not use every step.

Reaction sequence 1
(1) D-Gluconic acid => 2-Dehydro-3-deoxy-D-gluconate. D-Gluconic acid <=> 2-Dehydro-3-deoxy-D-gluconate + H2O (R01538, EC 4.2.1.140). Catalysed by gluconate/galactonate dehydratase: gnaD (STK_23660), gnaD (STK_25720).
(2) 2-Dehydro-3-deoxy-D-gluconate => 2-Dehydro-3-deoxy-6-phospho-D-gluconate. ATP + 2-Dehydro-3-deoxy-D-gluconate <=> ADP + 2-Dehydro-3-deoxy-6-phospho-D-gluconate (R01541, EC 2.7.1.178). Catalysed by 2-dehydro-3-deoxyglucono/galactono-kinase: kdgK (STK_24780).
(3) 2-Dehydro-3-deoxy-6-phospho-D-gluconate <=> D-Glyceraldehyde 3-phosphate + Pyruvate (R05605, EC 4.1.2.55). Catalysed by 2-dehydro-3-deoxy-phosphogluconate/2-dehydro-3-deoxy-6-phosphogalactonate aldolase: kdgA (STK_24790).
(4) New starting compound: D-Galactonate => 2-Dehydro-3-deoxy-D-galactonate. D-Galactonate <=> 2-Dehydro-3-deoxy-D-galactonate + H2O (R03033, EC 4.2.1.140). Catalysed by gluconate/galactonate dehydratase: gnaD.
(5) 2-Dehydro-3-deoxy-D-galactonate => 2-Dehydro-3-deoxy-6-phospho-D-galactonate. ATP + 2-Dehydro-3-deoxy-D-galactonate <=> ADP + 2-Dehydro-3-deoxy-6-phospho-D-galactonate (R03387, EC 2.7.1.178). Catalysed by 2-dehydro-3-deoxyglucono/galactono-kinase: kdgK.
(6) 2-Dehydro-3-deoxy-6-phospho-D-galactonate => D-Glyceraldehyde 3-phosphate. 2-Dehydro-3-deoxy-6-phospho-D-galactonate <=> Pyruvate + D-Glyceraldehyde 3-phosphate (R01064, EC 4.1.2.55). Catalysed by 2-dehydro-3-deoxy-phosphogluconate/2-dehydro-3-deoxy-6-phosphogalactonate aldolase: kdgA.
(7) D-Glyceraldehyde 3-phosphate => 3-Phospho-D-glycerate. D-Glyceraldehyde 3-phosphate + NADP+ + H2O <=> 3-Phospho-D-glycerate + NADPH + H+ (R01058, EC 1.2.1.90). Catalysed by glyceraldehyde-3-phosphate dehydrogenase [NAD(P)+]: gapN (STK_24770). Alternatively: D-Glyceraldehyde 3-phosphate + NAD+ + H2O <=> 3-Phospho-D-glycerate + NADH + H+ (R10860, EC 1.2.1.90). Catalysed by glyceraldehyde-3-phosphate dehydrogenase [NAD(P)+]: gapN.

Reaction sequence 2
(1) D-Gluconic acid => 2-Dehydro-3-deoxy-D-gluconate. Reaction R01538 (gnaD), as in step 1 of reaction sequence 1.
(2) 2-Dehydro-3-deoxy-D-gluconate <=> D-Glyceraldehyde + Pyruvate (R08570, EC 4.1.2.55). Catalysed by 2-dehydro-3-deoxy-phosphogluconate/2-dehydro-3-deoxy-6-phosphogalactonate aldolase: kdgA.
(3) New starting compound: D-Galactonate => 2-Dehydro-3-deoxy-D-galactonate. Reaction R03033 (gnaD), as in step 4 of reaction sequence 1.
(4) 2-Dehydro-3-deoxy-D-galactonate => D-Glyceraldehyde + Pyruvate. 2-Dehydro-3-deoxy-D-galactonate <=> Pyruvate + D-Glyceraldehyde (R10616, EC 4.1.2.55). Catalysed by 2-dehydro-3-deoxy-phosphogluconate/2-dehydro-3-deoxy-6-phosphogalactonate aldolase: kdgA.
(5) D-Glyceraldehyde => D-Glycerate. D-Glyceraldehyde + H2O + Acceptor <=> D-Glycerate + Reduced acceptor (R10324, EC 1.2.99.8). Catalysed by glyceraldehyde dehydrogenase large subunit: STK_17810; glyceraldehyde dehydrogenase medium subunit: STK_17830; glyceraldehyde dehydrogenase small subunit: STK_17820.

Reaction sequence 3
(1) D-Fructose 6-phosphate <=> D-arabino-Hex-3-ulose 6-phosphate. D-arabino-Hex-3-ulose 6-phosphate <=> D-Fructose 6-phosphate (R05339, EC 5.3.1.27). Catalysed by 6-phospho-3-hexuloisomerase: hxlB (STK_01980).
(2) D-arabino-Hex-3-ulose 6-phosphate <=> D-Ribulose 5-phosphate. D-Ribulose 5-phosphate + Formaldehyde <=> D-arabino-Hex-3-ulose 6-phosphate (R05338, EC 4.1.2.43). Catalysed by 3-hexulose-6-phosphate synthase: hxlA (STK_02380).
(3) D-Ribulose 5-phosphate <=> D-Ribose 5-phosphate. D-Ribose 5-phosphate <=> D-Ribulose 5-phosphate (R01056, EC 5.3.1.6). Catalysed by ribose 5-phosphate isomerase A: rpiA (STK_13020).

Reaction sequence 4 (genes listed for only part of it)
(1) D-Fructose 6-phosphate + D-Glyceraldehyde 3-phosphate <=> D-Erythrose 4-phosphate + D-Xylulose 5-phosphate (R01067, EC 2.2.1.1). Catalysed by transketolase: STK_22680, STK_22690.
(2) D-Erythrose 4-phosphate + D-Fructose 6-phosphate <=> Sedoheptulose 7-phosphate + D-Glyceraldehyde 3-phosphate. Reaction R08575. No gene is listed for this step.
(3) Sedoheptulose 7-phosphate + D-Glyceraldehyde 3-phosphate <=> D-Ribose 5-phosphate + D-Xylulose 5-phosphate (R01641, EC 2.2.1.1). Catalysed by transketolase: STK_22680, STK_22690.
(4) D-Xylulose 5-phosphate <=> D-Ribulose 5-phosphate. Reaction R01529. No gene is listed for this step.
(5) D-Ribulose 5-phosphate <=> D-Ribose 5-phosphate. Reaction R01056 (rpiA), as in step 3 of reaction sequence 3.

Further reactions
D-Fructose 1,6-bisphosphate <=> D-Glyceraldehyde 3-phosphate. D-Fructose 1,6-bisphosphate <=> Glycerone phosphate + D-Glyceraldehyde 3-phosphate (R01068, EC 4.1.2.13). Catalysed by fructose 1,6-bisphosphate aldolase/phosphatase: fbp (STK_03180); fructose-bisphosphate aldolase, class I: fba (STK_23500).
D-Ribose 5-phosphate <=> 5-Phospho-alpha-D-ribose 1-diphosphate. ATP + D-Ribose 5-phosphate <=> AMP + 5-Phospho-alpha-D-ribose 1-diphosphate (R01049, EC 2.7.6.1). Catalysed by ribose-phosphate pyrophosphokinase: prs (STK_09460).
D-Fructose 1,6-bisphosphate => D-Fructose 6-phosphate. D-Fructose 1,6-bisphosphate + H2O <=> D-Fructose 6-phosphate + Orthophosphate (R00762, EC 3.1.3.11). Catalysed by fructose 1,6-bisphosphate aldolase/phosphatase: fbp.
D-Glycerate => 2-Phospho-D-glycerate. D-Glycerate + ATP <=> 2-Phospho-D-glycerate + ADP (R08572, EC 2.7.1.165). Catalysed by glycerate 2-kinase: STK_20370.
D-Ribose <=> D-Ribose 5-phosphate. ATP + D-Ribose <=> ADP + D-Ribose 5-phosphate (R01051, EC 2.7.1.15). Catalysed by ribokinase: STK_05740, rbsK (STK_23280).
Deoxyribose <=> 2-Deoxy-D-ribose 5-phosphate. 2-Deoxy-D-ribose 5-phosphate + ADP <=> Deoxyribose + ATP (R02750, EC 2.7.1.15). Catalysed by ribokinase: STK_05740, rbsK.
D-Glucose => D-Glucono-1,5-lactone. D-Glucose + NADP+ <=> D-Glucono-1,5-lactone + NADPH + H+ (R07147, EC 1.1.1.359). Catalysed by aldose 1-dehydrogenase [NAD(P)+]: gdh (STK_17040).

Name of this pathway: Pentose phosphate pathway - Sulfurisphaera tokodaii
KEGG pathway sto00030
Class: Metabolism > Carbohydrate metabolism

Modules complete in this genome
Non-phosphorylative Entner-Doudoroff pathway, gluconate/galactonate => glycerate (M00309)
PRPP biosynthesis, ribose-5P => PRPP (M00005)
Semi-phosphorylative Entner-Doudoroff pathway, gluconate/galactonate => glycerate-3P (M00633)
Pentose phosphate pathway, archaea, fructose-6P => ribose-5P (M00580)
